Organism: Frondihabitans australicus. Proteins placed by automatic annotation (unreviewed entries).

Sub-pathway: D-xylulose 5-phosphate from L-arabinose (bacterial route)
Step 1 of 3: L-arabinose isomerase (EC 5.3.1.4). Genes: araA (C8E83_0032, A0A495IBA1)
  beta-L-arabinopyranose = L-ribulose [RHEA:14821]

Pathway: L-arabinose degradation via L-ribulose (carbohydrate degradation) in Frondihabitans australicus.
